stachyose biosynthesis

Organism: Zea mays CML69
Source: MaizeGDB_E2P2_CML69 E2P2 pathway table (computationally predicted pathway/genome database)

Identifier: PWY-5337
Synonyms: raffinose biosynthesis
Pathway class: Oligosaccharide Biosynthesis
Evidence in the reference record: experimental
References: PMID 10334866, 11115877, 11846875, 15474032

Summary (from the reference record of this pathway):
General Information: Stachyose and raffinose are two members of the so-called 'raffinose series' of sucrosyl oligosaccharides (also known as raffinose family oligosaccharides, RFOs). Sucrosyl oligosaccharides represent a large portion of primary oligosaccharides in plants (defined as oligosaccharides synthesized by the action of a glycosyl transferase that mediates the transfer of a glycopyranosyl residue to either the glucopyranosyl or fructofuranosyl moiety of sucrose. They are differentiated from secondary oligosaccharides which are generated by the hydrolysis of higher oligosaccharides, polysaccharides or heterosides. For review, see ). Members of the raffinose series occur at least in traces in each plant family; it is one of the most widespread sucrosyl oligosaccharide series in flowering plants and might even be ubiquitous (see for review). This series comprises raffinose, stachyose, verbascose,ajugose (see also ajugose biosynthesis I (galactinol-dependent)) as well as several other compounds with a higher degree of polymerization (DP; the highest is a nonasaccharide; none of these higher-DP oligosaccharides in the series have not yet been named). The sugars of this series consist of α1,6-linked chains of D-galactose attached to the 6-glucosyl position of sucrose. They are synthesized in leaves, roots and tubers. Raffinose is usually found in all parts of the plants including seeds, unless another sucrosyl oligosaccharide series prevails. Stachyose is often the main oligosaccharide in storage organs although variations occur between species. Functionally, these soluble carbohydrates are used for carbon transport and storage by the plant, although they have also been reported as possibly acting as protective agents during maturation of drying seeds and during cold stress [PMID 12223781, 11115899]. Sugars of this series have long been considered as undesirable non-digestible factors that promote flatulence. Recently, however, it has been suggested that they might have beneficial effects on the gut microflora. Moreover, they have been suggested for non-food applications (organ preservation) [PMID 11308150]. Enzymes of the pathway: The first step of the biosynthesis starts with the formation of the unusual galactosyl donor galactinol. The enzyme allowing the formation of this compound is galactinol synthase, which catalyzes the transfer of a galactosyl residue from UDP-galactose onto myo-inositol [UDP-galactose:myo-inositol (1-α-D) galactosyltransferase]. Several enzymes with this activity have been characterized and purified. The only known function of galactinol is in the biosynthesis of RFOs; it has therefore been postulated that galactinol synthase might be the committed and regulatory step for the synthesis of these compounds. The following step consists in the transfer of galactosyl units from galactinol to sucrose to form raffinose, the first RFO of the series. The enzyme catalyzing this reaction is known as raffinose synthase (galactinol:sucrose 6-galactosyltransferase). Stachyose is formed by the additional incorporation of a galactosyl unit to raffinose by a stachyose synthase (galactinol:raffinose 6-galactosyltransferase).

Steps:
1. UDP-α-D-galactose + myo-inositol => H+ + galactinol + UDP (EC 2.4.1.123; 2.4.1.123-RXN)
   enzyme: inositol 3-alpha-galactosyltransferase, encoded by Zm00020ab015580, Zm00020ab147130, Zm00020ab335480, Zm00020ab401210
2. galactinol + sucrose => myo-inositol + raffinose (EC 2.4.1.82; 2.4.1.82-RXN)
   enzyme: galactinol--sucrose galactosyltransferase, encoded by Zm00020ab039280, Zm00020ab062410, Zm00020ab080510, Zm00020ab080530, Zm00020ab123560, Zm00020ab157350, Zm00020ab285840, Zm00020ab307220
3. galactinol + raffinose => myo-inositol + stachyose (EC 2.4.1.67; 2.4.1.67-RXN)
   no enzyme is linked to this step in the database

Genes (12): Zm00020ab015580, Zm00020ab147130, Zm00020ab335480, Zm00020ab401210, Zm00020ab039280, Zm00020ab062410, Zm00020ab080510, Zm00020ab080530, Zm00020ab123560, Zm00020ab157350, Zm00020ab285840, Zm00020ab307220
